Organism: Blastococcus colisei. Proteins placed by automatic annotation (unreviewed entries).

Member: phosphatidylglycerol--prolipoprotein diacylglyceryl transferase (EC 2.5.1.145). Genes: lgt (FHU33_2796, A0A543PGZ2)
  L-cysteinyl-[prolipoprotein] + a 1,2-diacyl-sn-glycero-3-phospho-(1'-sn-glycerol) = an S-1,2-diacyl-sn-glyceryl-L-cysteinyl-[prolipoprotein] + sn-glycerol 1-phosphate + H(+) [RHEA:56712]

Pathway: lipoprotein biosynthesis (diacylglyceryl transfer) (protein modification) in Blastococcus colisei.
